Organism: Tripterygium wilfordii
Source: MapMan bin assignment (PLAZA 5.0)

Component KNOLLE (2):
TWI32G0982, TWI60G0321

Component NPSN11 (4):
TWI60G1277, TWI15G0917, TWI15G0945, TWI81G0135

Component SYP71 (4):
TWI14G0517 TWI31G1120 TWI74G1429 TWI79G0575

Component VAMP721/VAMP722 (9):
TWI09G0170 TWI09G1500 TWI18G0875 TWI38G0770 TWI38G1251 TWI53G0231 TWI63G1091 TWI73G0324 TWI75G0501

MapMan bin: Cell cycle organisation > cytokinesis > cell-plate formation > SNARE cell-plate vesicle fusion complex
Identifier: 13.4.2.3
Parent bin: Cell cycle organisation > cytokinesis > cell-plate formation
Child terms with annotated genes: Cell cycle organisation > cytokinesis > cell-plate formation > SNARE cell-plate vesicle fusion complex > Qa-SNARE component KNOLLE (2); Cell cycle organisation > cytokinesis > cell-plate formation > SNARE cell-plate vesicle fusion complex > Qb-SNARE component NPSN11 (4); Cell cycle organisation > cytokinesis > cell-plate formation > SNARE cell-plate vesicle fusion complex > Qc-SNARE component SYP71 (4); Cell cycle organisation > cytokinesis > cell-plate formation > SNARE cell-plate vesicle fusion complex > R-SNARE component VAMP721/VAMP722 (9)
